One subsystem of EMBL GEMs Acidihalobacter prosperus F5, a genome-scale metabolic model of Acidihalobacter prosperus F5: 41 reactions and 18 genes.
The model file names no subsystems; reactions are grouped by the subsystem or pathway that their identifiers have in BiGG, VMH, KEGG or MetaCyc, so a group may be only a fragment of its pathway.

- FAD + Hexanoyl-CoA (n-C6:0CoA) <-> FADH2 + Trans-Hex-2-enoyl-CoA in the cytosol. Acyl-CoA dehydrogenase (hexanoyl-CoA) (EC 1.3.99.3), no gene assigned.
- (S)-3-Hydroxyhexanoyl-CoA <-> H2O + Trans-Hex-2-enoyl-CoA in the cytosol. 3-hydroxyacyl-CoA dehydratase (3-hydroxyhexanoyl-CoA) (EC 4.2.1.74), encoded by WP_070078555.1.
- FAD + Octanoyl-CoA (n-C8:0CoA) <-> FADH2 + Trans-Oct-2-enoyl-CoA in the cytosol. Acyl-CoA dehydrogenase (octanoyl-CoA) (EC 1.3.99.3), no gene assigned.
- (S)-3-Hydroxyoctanoyl-CoA <-> H2O + Trans-Oct-2-enoyl-CoA in the cytosol. 3-hydroxyacyl-CoA dehydratase (3-hydroxyoctanoyl-CoA) (EC 4.2.1.74), encoded by WP_070078555.1.
- Decanoyl-CoA (n-C10:0CoA) + FAD <-> Trans-Dec-2-enoyl-CoA + FADH2 in the cytosol. Acyl-CoA dehydrogenase (decanoyl-CoA) (EC 1.3.99.3), no gene assigned.
- (S)-3-Hydroxydecanoyl-CoA <-> Trans-Dec-2-enoyl-CoA + H2O in the cytosol. 3-hydroxyacyl-CoA dehydratase (3-hydroxydecanoyl-CoA) (EC 4.2.1.74), encoded by WP_070078555.1.
- Dodecanoyl-CoA (n-C12:0CoA) + FAD -> Trans-Dodec-2-enoyl-CoA + FADH2 in the cytosol. Acyl-CoA dehydrogenase (dodecanoyl-CoA) (EC 1.3.99.3), no gene assigned.
- (S)-3-Hydroxydodecanoyl-CoA <-> Trans-Dodec-2-enoyl-CoA + H2O in the cytosol. 3-hydroxyacyl-CoA dehydratase (3-hydroxydodecanoyl-CoA) (EC 4.2.1.74), encoded by WP_070078555.1.
- Tetradecenoyl-CoA (n-C14:1CoA) <-> Trans-Tetradec-2-enoyl-CoA in the cytosol. 3-cis-2-trans-enoyl-CoA isomerase (EC 5.3.3.8), encoded by WP_070078555.1 or WP_070078902.1.
- (S)-3-Hydroxytetradecanoyl-CoA <-> H2O + Trans-Tetradec-2-enoyl-CoA in the cytosol. 3-hydroxyacyl-CoA dehydratase (3-hydroxytetradecanoyl-CoA) (EC 4.2.1.74), encoded by WP_070078555.1.
- Hexadecenoyl-CoA (n-C16:1CoA) <-> Trans-Hexadec-2-enoyl-CoA in the cytosol. 3-cis-2-trans-enoyl-CoA isomerase (EC 5.3.3.8), encoded by WP_070078555.1 or WP_070078902.1.
- FAD + Palmitoyl-CoA (n-C16:0CoA) <-> FADH2 + Trans-Hexadec-2-enoyl-CoA in the cytosol. Acyl-CoA dehydrogenase (hexadecanoyl-CoA) (EC 1.3.99.3), no gene assigned.
- (S)-3-Hydroxyhexadecanoyl-CoA <-> H2O + Trans-Hexadec-2-enoyl-CoA in the cytosol. 3-hydroxyacyl-CoA dehydratase (3-hydroxyhexadecanoyl-CoA) (EC 4.2.1.74), encoded by WP_070078555.1.
- Octadecenoyl-CoA (n-C18:1CoA) <-> Trans-Octadec-2-enoyl-CoA in the cytosol. 3-cis-2-trans-enoyl-CoA isomerase (EC 5.3.3.8), encoded by WP_070078555.1 or WP_070078902.1.
- (S)-3-Hydroxyoctadecanoyl-CoA <-> H2O + Trans-Octadec-2-enoyl-CoA in the cytosol. 3-hydroxyacyl-CoA dehydratase (3-hydroxyoctadecanoyl-CoA) (EC 4.2.1.134), encoded by WP_070078555.1.
- (S)-3-Hydroxybutanoyl-CoA <-> Crotonoyl-CoA + H2O in the cytosol. 3-hydroxyacyl-CoA dehydratase (3-hydroxybutanoyl-CoA) (EC 4.2.1.55), encoded by WP_070078555.1.
- (S)-3-Hydroxybutanoyl-CoA + NAD+ -> Acetoacetyl-CoA + H+ + NADH in the cytosol. 3-hydroxyacyl-CoA dehydrogenase (acetoacetyl-CoA) (EC 1.1.1.35), encoded by WP_070078554.1 or WP_070078902.1.
- Acetoacetyl-CoA + CoA -> 2 Acetyl-CoA in the cytosol. 3-ketoacyl-CoA thiolase (EC 2.3.1.9), encoded by WP_070077986.1.
- Acetyl-CoA + Butanoyl-CoA <-> 3-Oxohexanoyl-CoA + CoA in the cytosol. Acetyl-CoA C-acyltransferase (butanoyl-CoA) (r) (EC 2.3.1.9), no gene assigned.
- Acetyl-CoA + Tetradecanoyl-CoA (n-C14:0CoA) <-> 3-Oxohexadecanoyl-CoA + CoA in the cytosol. Acetyl-CoA C-acyltransferase (tetradecanoyl-CoA) (r) (EC 2.3.1.9), no gene assigned.
- 3-Oxooctadecanoyl-CoA + CoA <-> Acetyl-CoA + Palmitoyl-CoA (n-C16:0CoA) in the cytosol. Acetyl-CoA acyltransferase (hexadecanoyl-CoA), (r), no gene assigned.
- Acetyl-CoA + ATP + Bicarbonate -> ADP + H+ + Malonyl-CoA + Phosphate in the cytosol. Acetyl-CoA carboxylase (EC 6.4.1.2), encoded by WP_070077418.1 and WP_070077419.1 and WP_070077875.1 and WP_070080007.1.
- Acyl carrier protein + Malonyl-CoA <-> CoA + Malonyl-[acyl-carrier protein] in the cytosol. Malonyl-CoA-ACP transacylase (EC 2.3.1.86), encoded by WP_070078479.1 or (WP_070078477.1 and WP_070078479.1).
- Acetoacetyl-ACP + 14 H+ + 4 Malonyl-[acyl-carrier protein] + 10 NADPH -> 4 Acyl carrier protein + 4 CO2 + Dodecanoyl-ACP (n-C12:0ACP) + 5 H2O + 10 NADP+ in the cytosol. Fatty acid biosynthesis (n-C12:0), encoded by (WP_070077368.1 and WP_070077450.1 and WP_070078478.1 and WP_070079925.1) or (WP_070077368.1 and WP_070078476.1 and WP_070078478.1 and WP_070079925.1) or (WP_070077450.1 and WP_070078478.1 and WP_070078723.1 and WP_070079925.1) or (WP_070078476.1 and WP_070078478.1 and WP_070078723.1 and WP_070079925.1).
- Acyl carrier protein + Acetyl-CoA <-> Acetyl-ACP + CoA in the cytosol. Acetyl-CoA ACP transacylase (EC 2.3.1.86), encoded by WP_070077450.1 or WP_070078374.1 or WP_070078476.1 or WP_070080164.1 or (WP_070078374.1 and WP_070078477.1).
- Acetyl-ACP + H+ + Malonyl-[acyl-carrier protein] -> Acyl carrier protein + Acetoacetyl-ACP + CO2 in the cytosol. Beta-ketoacyl-ACP synthase (EC 2.3.1.86), encoded by WP_070077450.1 or WP_070078476.1 or WP_070080164.1.
- Acetoacetyl-ACP + 17 H+ + 5 Malonyl-[acyl-carrier protein] + 12 NADPH -> 5 Acyl carrier protein + 5 CO2 + 6 H2O + Myristoyl-ACP (n-C14:0ACP) + 12 NADP+ in the cytosol. Fatty acid biosynthesis (n-C14:0), encoded by (WP_070077368.1 and WP_070077450.1 and WP_070078478.1 and WP_070079925.1) or (WP_070077368.1 and WP_070078476.1 and WP_070078478.1 and WP_070079925.1) or (WP_070077450.1 and WP_070078478.1 and WP_070078723.1 and WP_070079925.1) or (WP_070078476.1 and WP_070078478.1 and WP_070078723.1 and WP_070079925.1).
- Acetoacetyl-ACP + 16 H+ + 5 Malonyl-[acyl-carrier protein] + 11 NADPH -> 5 Acyl carrier protein + 5 CO2 + 6 H2O + 11 NADP+ + Cis-tetradec-7-enoyl-[acyl-carrier protein] (n-C14:1) in the cytosol. Fatty acid biosynthesis (n-C14:1), encoded by WP_070077368.1 and WP_070077450.1 and WP_070078478.1 and WP_070078723.1 and WP_070079925.1.
- Acetoacetyl-ACP + 20 H+ + 6 Malonyl-[acyl-carrier protein] + 14 NADPH -> 6 Acyl carrier protein + 6 CO2 + 7 H2O + 14 NADP+ + Palmitoyl-ACP (n-C16:0ACP) in the cytosol. Fatty acid biosynthesis (n-C16:0), encoded by (WP_070077368.1 and WP_070077450.1 and WP_070078478.1 and WP_070079925.1) or (WP_070077368.1 and WP_070078476.1 and WP_070078478.1 and WP_070079925.1) or (WP_070077450.1 and WP_070078478.1 and WP_070078723.1 and WP_070079925.1) or (WP_070078476.1 and WP_070078478.1 and WP_070078723.1 and WP_070079925.1).
- Acetoacetyl-ACP + 19 H+ + 6 Malonyl-[acyl-carrier protein] + 13 NADPH -> 6 Acyl carrier protein + 6 CO2 + 7 H2O + Cis-hexadec-9-enoyl-[acyl-carrier protein] (n-C16:1) + 13 NADP+ in the cytosol. Fatty acid biosynthesis (n-C16:1), encoded by WP_070077368.1 and WP_070077450.1 and WP_070078478.1 and WP_070078723.1 and WP_070079925.1.
- Acetoacetyl-ACP + 22 H+ + 7 Malonyl-[acyl-carrier protein] + 15 NADPH -> 7 Acyl carrier protein + 7 CO2 + 8 H2O + 15 NADP+ + Cis-octadec-11-enoyl-[acyl-carrier protein] (n-C18:1) in the cytosol. Fatty acid biosynthesis (n-C18:1), encoded by WP_070077368.1 and WP_070077450.1 and WP_070078476.1 and WP_070078478.1 and WP_070078723.1 and WP_070079925.1.
- Dodecanoyl-ACP (n-C12:0ACP) + 2 H+ + Malonyl-[acyl-carrier protein] + NADPH -> (R)-3-Hydroxytetradecanoyl-[acyl-carrier protein] + Acyl carrier protein + CO2 + NADP+ in the cytosol. 3-hydroxy-myristoyl-ACP synthesis, encoded by (WP_070077450.1 and WP_070078478.1) or (WP_070078476.1 and WP_070078478.1).
- Acetyl-CoA + H+ + Malonyl-[acyl-carrier protein] -> Acetoacetyl-ACP + CO2 + CoA in the cytosol. Beta-ketoacyl-ACP synthase (2) (EC 2.3.1.180), encoded by WP_070078374.1 or WP_070078476.1 or WP_070080164.1.
- H+ + Malonyl-[acyl-carrier protein] -> Acetyl-ACP + CO2 in the cytosol. Malonyl-ACP decarboxylase (EC 4.1.1.87), encoded by WP_070077450.1 or WP_070078476.1 or WP_070080164.1.
- (S)-3-Hydroxyhexanoyl-CoA + NAD+ -> 3-Oxohexanoyl-CoA + H+ + NADH in the cytosol. 3-hydroxyacyl-CoA dehydrogenase (3-oxohexanoyl-CoA) (EC 1.1.1.35), encoded by WP_070078554.1 or WP_070078902.1.
- (S)-3-Hydroxyoctanoyl-CoA + NAD+ -> 3-Oxooctanoyl-CoA + H+ + NADH in the cytosol. 3-hydroxyacyl-CoA dehydrogenase (3-oxooctanoyl-CoA) (EC 1.1.1.35), encoded by WP_070078554.1 or WP_070078902.1.
- (S)-3-Hydroxydecanoyl-CoA + NAD+ -> 3-Oxodecanoyl-CoA + H+ + NADH in the cytosol. 3-hydroxyacyl-CoA dehydrogenase (3-oxodecanoyl-CoA) (EC 1.1.1.35), encoded by WP_070078554.1 or WP_070078902.1.
- (S)-3-Hydroxydodecanoyl-CoA + NAD+ -> 3-Oxododecanoyl-CoA + H+ + NADH in the cytosol. 3-hydroxyacyl-CoA dehydrogenase (3-oxododecanoyl-CoA) (EC 1.1.1.35), encoded by WP_070078554.1 or WP_070078902.1.
- (S)-3-Hydroxytetradecanoyl-CoA + NAD+ -> 3-Oxotetradecanoyl-CoA + H+ + NADH in the cytosol. 3-hydroxyacyl-CoA dehydrogenase (3-oxotetradecanoyl-CoA) (EC 1.1.1.35), encoded by WP_070078554.1 or WP_070078902.1.
- (S)-3-Hydroxyhexadecanoyl-CoA + NAD+ -> 3-Oxohexadecanoyl-CoA + H+ + NADH in the cytosol. 3-hydroxyacyl-CoA dehydrogenase (3-oxohexadecanoyl-CoA) (EC 1.1.1.35), encoded by WP_070078554.1 or WP_070078902.1.
- (S)-3-Hydroxyoctadecanoyl-CoA + NAD+ -> 3-Oxooctadecanoyl-CoA + H+ + NADH in the cytosol. 3-hydroxyacyl-CoA dehydrogenase (3-oxooctadecanoyl-CoA) (EC 1.1.1.35), encoded by WP_070078902.1.

Subsystem: Membrane Lipid Metabolism